GMP biosynthesis in Vagococcus entomophilus

Class: Purine metabolism. Proteins placed by automatic annotation (unreviewed entries).

Sub-pathway: GMP from XMP (L-Gln route)
Step 1 of 1: GMP synthase (glutamine-hydrolyzing) (EC 6.3.5.2). Genes: guaA (CBF30_07605, A0A430AGR9)
  XMP + L-glutamine + ATP + H2O = GMP + L-glutamate + AMP + diphosphate + 2 H(+) [RHEA:11680]
